A KEGG organism pathway
Organism: Schizophyllum commune (Eukaryotes > Fungi > Basidiomycetes > Agaricomycetes)
Derived from the reference map by orthology, which does not show that the pathway is active here.

## Interactions and regulation (reference wiring, genes placed by orthology)
  Key: -> activation, -| inhibition, => induced expression, =| repressed expression, --- binding, -+- dissociation, ..> indirect effect, -/- lost interaction, ... state change.
  Sirolimus (JAN/USAN/INN) is linked to SCHCODRAFT_02612125 (relation type not given)
  SCHCODRAFT_02612125 -> the complex of SCHCODRAFT_02634738 + SCHCODRAFT_02610992/SCHCODRAFT_078491
  SCHCODRAFT_02499284 -> SCHCODRAFT_02669819 (indirect effect)
  SCHCODRAFT_02669819 -> SCHCODRAFT_02175896 (phosphorylation)
  SCHCODRAFT_02175896 -> SCHCODRAFT_02368367 group (SCHCODRAFT_02368367, SCHCODRAFT_02612505, SCHCODRAFT_02622021, SCHCODRAFT_02629681) (indirect effect)
  SCHCODRAFT_02618337 -> SCHCODRAFT_02620366
  SCHCODRAFT_02620366 -> SCHCODRAFT_02641084
  the complex of SCHCODRAFT_02623675 + SCHCODRAFT_02563510 + SCHCODRAFT_02528163 -> SCHCODRAFT_02620366

## Genes
  SCHCODRAFT_02612125 (SCHCO_02612125): FAT-domain-containing protein [K07203; EC 2.7.11.1]
  SCHCODRAFT_02634738 (SCHCO_02634738): Sm-like ribonucleoprotein [K11088]
  SCHCODRAFT_02610992 (SCHCO_02610992): uncharacterized protein [K11644]
  SCHCODRAFT_078491 (SCHCO_078491): uncharacterized protein [K11644]
  SCHCODRAFT_02607699 (SCHCO_02607699): ATP-dependent metallopeptidase Hfl [K08955; EC 3.4.24.-]
  SCHCODRAFT_02614950 (SCHCO_02614950): uncharacterized protein [K02677; EC 2.7.11.13]
  SCHCODRAFT_02631606 (SCHCO_02631606): Pkinase-domain-containing protein [K04464; EC 2.7.11.24]
  SCHCODRAFT_02499284 (SCHCO_02499284): uncharacterized protein [K11233]
  SCHCODRAFT_02669819 (SCHCO_02669819): kinase-like protein [K11227; EC 2.7.12.2]
  SCHCODRAFT_02175896 (SCHCO_02175896): mitogen-activated protein kinase [K04441; EC 2.7.11.24]
  SCHCODRAFT_02368367 (SCHCO_02368367): kinase-like protein [K03097; EC 2.7.11.1]
  SCHCODRAFT_02612505 (SCHCO_02612505): Pkinase-domain-containing protein [K03097; EC 2.7.11.1]
  SCHCODRAFT_02622021 (SCHCO_02622021): uncharacterized protein [K03115]
  SCHCODRAFT_02629681 (SCHCO_02629681): uncharacterized protein [K03115]
  SCHCODRAFT_02618337 (SCHCO_02618337): mitochondrial fission 1 protein [K17969]
  SCHCODRAFT_02620366 (SCHCO_02620366): uncharacterized protein [K17065; EC 3.6.5.5]
  SCHCODRAFT_02641084 (SCHCO_02641084): uncharacterized protein [K08330]
  SCHCODRAFT_02623675 (SCHCO_02623675): uncharacterized protein [K17774]
  SCHCODRAFT_02563510 (SCHCO_02563510): uncharacterized protein [K17765]
  SCHCODRAFT_02528163 (SCHCO_02528163): uncharacterized protein [K17764]
  SCHCODRAFT_02606723 (SCHCO_02606723): light chain 3 [K08341]
  SCHCODRAFT_02627590 (SCHCO_02627590): kinase-like protein [K08269; EC 2.7.11.1]
  SCHCODRAFT_02641378 (SCHCO_02641378): kinase-like protein [K08269; EC 2.7.11.1]
  SCHCODRAFT_02612020 (SCHCO_02612020): protein serine/threonine phosphatase 2C [K19708; EC 3.1.3.16, 3.1.3.43]
  SCHCODRAFT_01106142 (SCHCO_01106142): SAICAR synthase-like protein [K00889; EC 2.7.1.68]
  SCHCODRAFT_02503565 (SCHCO_02503565): uncharacterized protein [K02332; EC 2.7.7.7]
  SCHCODRAFT_01087448 (SCHCO_01087448): cysteine proteinase [K11841; EC 3.4.19.12]

Name of this pathway: Mitophagy - yeast - Schizophyllum commune
KEGG pathway scm04139
Class: Cellular Processes > Transport and catabolism
